Lipoprotein biosynthesis (N-acyl transfer) in Hephaestia caeni

Class: Protein modification. Proteins placed by automatic annotation (unreviewed entries).

Member: apolipoprotein N-acyltransferase (EC 2.3.1.269). Genes: lnt (DFR49_1677, A0A397PGV8)
  N-terminal S-1,2-diacyl-sn-glyceryl-L-cysteinyl-[lipoprotein] + a glycerophospholipid = N-acyl-S-1,2-diacyl-sn-glyceryl-L-cysteinyl-[lipoprotein] + a 2-acyl-sn-glycero-3-phospholipid + H(+) [RHEA:48228]
